Pathway: Carbon fixation pathways in prokaryotes - Agrobacterium arsenijevicii
KEGG pathway aars00720
Organism: Agrobacterium arsenijevicii (Prokaryotes > Bacteria > Alphaproteobacteria > Agrobacterium)
Derived from the reference map by orthology, which does not show that the pathway is active here.
Only part of this genome's gene assignments is listed here.
Class: Metabolism > Energy metabolism

Reactions
* Acetyl-CoA => Malonyl-CoA. ATP + Acetyl-CoA + HCO3- <=> ADP + Orthophosphate + Malonyl-CoA (R00742, EC 6.4.1.2). Catalysed by acetyl-CoA carboxylase, biotin carboxylase subunit: accC (AB1J11_004745), accC (AB1J11_023800); acetyl-CoA carboxylase carboxyl transferase subunit beta: accD (AB1J11_012680).
* (R)-Methylmalonyl-CoA <=> Succinyl-CoA (R00833, EC 5.4.99.2). Catalysed by methylmalonyl-CoA mutase: scpA (AB1J11_015660), scpA (AB1J11_025545).
* Fumarate <=> (S)-Malate. (S)-Malate <=> Fumarate + H2O (R01082, EC 4.2.1.2). Catalysed by fumarate hydratase, class II: fumC (AB1J11_006580).
* Pyruvate => Phosphoenolpyruvate. ATP + Pyruvate + Orthophosphate <=> AMP + Phosphoenolpyruvate + Diphosphate (R00206, EC 2.7.9.1). Catalysed by pyruvate, orthophosphate dikinase: ppdK (AB1J11_002205).
* Pyruvate => Oxaloacetate. ATP + Pyruvate + HCO3- <=> ADP + Orthophosphate + Oxaloacetate (R00344, EC 6.4.1.1). Catalysed by pyruvate carboxylase: pyc (AB1J11_012055).
* Succinate => Succinyl-CoA. ATP + Succinate + CoA <=> ADP + Orthophosphate + Succinyl-CoA (R00405, EC 6.2.1.5). Catalysed by succinyl-CoA synthetase alpha subunit: sucD (AB1J11_011600); succinyl-CoA synthetase beta subunit: sucC (AB1J11_011605).
* 10-Formyltetrahydrofolate => 5,10-Methenyltetrahydrofolate. 5,10-Methenyltetrahydrofolate + H2O <=> 10-Formyltetrahydrofolate + H+ (R01655, EC 3.5.4.9). Catalysed by methylenetetrahydrofolate dehydrogenase (NADP+) / methenyltetrahydrofolate cyclohydrolase: folD (AB1J11_001135).
* 5,10-Methenyltetrahydrofolate => 5,10-Methylenetetrahydrofolate. 5,10-Methylenetetrahydrofolate + NADP+ <=> 5,10-Methenyltetrahydrofolate + NADPH (R01220, EC 1.5.1.5). Catalysed by methylenetetrahydrofolate dehydrogenase (NADP+) / methenyltetrahydrofolate cyclohydrolase: folD.
* Acetate => Acetyl-CoA. ATP + Acetate + CoA <=> AMP + Diphosphate + Acetyl-CoA (R00235, EC 6.2.1.1). Catalysed by acetyl-CoA synthetase: acs (AB1J11_012135).
